EMBL GEMs Roseovarius lutimaris DSM 28463: Tyrosine, Tryptophan, and Phenylalanine Metabolism
Organism: Roseovarius lutimaris DSM 28463
19 reactions and 24 genes.
The model file names no subsystems; reactions are grouped by the subsystem or pathway that their identifiers have in BiGG, VMH, KEGG or MetaCyc, so a group may be only a fragment of its pathway.

- D-Erythrose 4-phosphate + H2O + Phosphoenolpyruvate -> 2-Dehydro-3-deoxy-D-arabino-heptonate 7-phosphate + Phosphate in the cytosol. 3-deoxy-D-arabino-heptulosonate 7-phosphate synthetase (EC 2.5.1.54), encoded by WP_092833483.1.
- 2-Dehydro-3-deoxy-D-arabino-heptonate 7-phosphate -> 3-Dehydroquinate + Phosphate in the cytosol. 3-dehydroquinate synthase (EC 4.2.3.4), encoded by WP_092833262.1.
- 3-Dehydroquinate -> 3-Dehydroshikimate + H2O in the cytosol. 3-dehydroquinate dehydratase, irreversible (EC 4.2.1.10), encoded by WP_092833450.1.
- 3-Dehydroshikimate + H+ + NADPH <-> NADP+ + Shikimate in the cytosol. Shikimate dehydrogenase (EC 1.1.1.282), encoded by WP_092833737.1.
- ATP + Shikimate -> ADP + H+ + Shikimate 5-phosphate in the cytosol. Shikimate kinase (EC 2.7.1.71), encoded by WP_092833260.1.
- Phosphoenolpyruvate + Shikimate 5-phosphate <-> 5-O-(1-Carboxyvinyl)-3-phosphoshikimate + Phosphate in the cytosol. 3-phosphoshikimate 1-carboxyvinyltransferase (EC 2.5.1.19), encoded by WP_092835267.1.
- 5-O-(1-Carboxyvinyl)-3-phosphoshikimate -> Chorismate + Phosphate in the cytosol. Chorismate synthase (EC 4.2.3.5), encoded by WP_092835317.1.
- Chorismate + L-Glutamine -> Anthranilate + L-Glutamate + H+ + Pyruvate in the cytosol. Anthranilate synthase (EC 4.1.3.27), encoded by WP_092835193.1 or (WP_092837053.1 and WP_092837067.1).
- Anthranilate + 5-Phospho-alpha-D-ribose 1-diphosphate -> Diphosphate + N-(5-Phospho-D-ribosyl)anthranilate in the cytosol. Anthranilate phosphoribosyltransferase (EC 2.4.2.18), encoded by WP_092837070.1.
- N-(5-Phospho-D-ribosyl)anthranilate -> 1-(2-Carboxyphenylamino)-1-deoxy-D-ribulose 5-phosphate in the cytosol. Phosphoribosylanthranilate isomerase (irreversible) (EC 5.3.1.24), encoded by WP_092837984.1.
- 1-(2-Carboxyphenylamino)-1-deoxy-D-ribulose 5-phosphate + H+ -> C'-(3-Indolyl)-glycerol 3-phosphate + CO2 + H2O in the cytosol. Indole-3-glycerol-phosphate synthase (EC 4.1.1.48), encoded by WP_092837073.1.
- C'-(3-Indolyl)-glycerol 3-phosphate + L-Serine -> Glyceraldehyde 3-phosphate + H2O + L-Tryptophan in the cytosol. Tryptophan synthase (indoleglycerol phosphate) (EC 4.2.1.20), encoded by WP_092837993.1 and WP_092838013.1.
- C'-(3-Indolyl)-glycerol 3-phosphate -> Glyceraldehyde 3-phosphate + Indole in the cytosol. Tryptophan synthase (indoleglycerol phosphate) (EC 4.2.1.20), encoded by WP_092838013.1.
- Indole + L-Serine -> H2O + L-Tryptophan in the cytosol. Tryptophan synthase (indole) (EC 4.2.1.20), encoded by WP_092837993.1.
- 2-Oxoglutarate + L-Phenylalanine <-> L-Glutamate + Phenylpyruvate in the cytosol. Phenylalanine transaminase (EC 2.6.1.9), encoded by WP_092834180.1 or WP_092835277.1 or WP_092837047.1 or WP_092839364.1 or WP_092840149.1 or WP_092841300.1 or WP_092841946.1.
- 2-Oxoglutarate + L-Tyrosine <-> 3-(4-Hydroxyphenyl)pyruvate + L-Glutamate in the cytosol. Tyrosine transaminase (EC 2.6.1.1, 2.6.1.5, 2.6.1.57), encoded by WP_092834180.1 or WP_092835277.1 or WP_092837047.1 or WP_092839364.1 or WP_092841300.1 or WP_092841946.1.
- Chorismate -> Prephenate in the cytosol. Chorismate mutase (EC 5.4.99.5), no gene assigned.
- NAD+ + Prephenate -> 3-(4-Hydroxyphenyl)pyruvate + CO2 + NADH in the cytosol. Prephenate dehydrogenase (EC 1.3.1.12), encoded by WP_092835267.1 or WP_092841302.1.
- H+ + Prephenate -> CO2 + H2O + Phenylpyruvate in the cytosol. Prephenate dehydratase (EC 4.2.1.91), encoded by WP_092838427.1.